Reactions with no subsystem in Hafnia alvei ERR2221402
Subsystem of AGORA2 Hafnia alvei ERR2221402, a genome-scale metabolic model of Hafnia alvei ERR2221402, version 2.01. It holds 1 reaction.

1. bio1
   0.0030965 10-Formyltetrahydrofolate + 0.0030965 2-Demethylmenaquinone 8 + 0.0030965 5-Methyltetrahydrofolate + 0.0030965 acyl carrier protein + 0.025011 Peptidoglycan polymer (n subunits) + 0.0030965 Adenosylcobalamin + 0.42793 L-alanine + 0.0030965 S-Adenosyl-L-methionine + 0.2467 L-arginine + 0.20083 L-asparagine + 0.20083 L-aspartate + 40.1102 ATP + 0.0030965 calcium(2+) + 0.0030965 Chloride + 0.010648 cardiolipin (tetraoctadecanoyl, n-C18:0) + 0.010648 cardiolipin (14-methyl-hexadecanoyl, anteiso-C17) + 0.010648 cardiolipin (15-methyl-hexadecanoyl, iso-C17) + 0.0030965 CoA + 0.0030965 Co2+ + 0.025011 core oligosaccharide lipid A + 0.084104 CTP + 0.0030965 Cu2+ + 0.076147 L-cysteine + 0.016733 dATP + 0.015309 dCTP + 0.015309 dGTP + DNA replication + 0.02504 dTDP-L-rhamnose + 0.016733 dTTP + 0.0030965 FAD + 0.0030965 Fe2+ + 0.0030965 Fe3+ + 0.21909 L-glutamine + 0.21909 L-glutamate + 0.50987 Glycine + 0.0030965 Reduced glutathione + 0.13541 GTP + 35.5403 H2O + 0.079264 L-histidine + 0.2418 L-isoleucine + 0.0030965 potassium + 0.02504 KDO(2)-lipid IV(A) with laurate + 0.37539 L-leucine + 0.28544 L-lysine + 0.1278 L-methionine + 0.0030965 magnesium + 0.0030965 Mn2+ + 0.0030965 Menaquinone 8 + 0.0030965 NAD+ + 0.0030965 NADP+ + 0.010648 phosphatidylethanolamine (dioctadecanoyl, n-C18:0) + 0.010648 Phosphatidylethanolamine (14-methyl-hexadecanoyl, anteiso-C17) + 0.010648 Phosphatidylethanolamine (15-methyl-hexadecanoyl, iso-C17) + 0.010648 Phosphatidylglycerol (dioctadecanoyl, n-C18:0) + 0.010648 Phosphatidylglycerol (14-methyl-hexadecanoyl, anteiso-C17) + 0.010648 Phosphatidylglycerol (15-methyl-hexadecanoyl, iso-C17) + 0.15452 L-phenylalanine + 0.0030965 Protoheme + 0.18435 L-proline + Protein biosynthesis + 0.0030965 Putrescine + 0.0030965 Pyridoxal 5-phosphate + 0.0030965 Ubiquinone-8 + 0.0030965 Riboflavin + RNA transcription + 0.17946 L-serine + 0.0030965 Siroheme + 0.0030965 sulfate + 0.0030965 Spermidine + 0.0030965 5,6,7,8-Tetrahydrofolate + 0.0030965 Thiamine diphosphate + 0.21107 L-threonine + 0.047202 L-tryptophan + 0.12068 L-tyrosine + 0.025011 Undecaprenyl diphosphate + 0.090832 UTP + 0.35223 L-valine + 0.0030965 Zinc → 0.025011 Peptidoglycan polymer (n-1 subunits) + 40 ADP + 0.0030965 apoprotein + Produced biomass + 0.0030965 Cobinamide + 0.0030965 5,6-Dimethylbenzimidazole + 40 H+ + 39.9969 phosphate + 0.4846 Diphosphate  (cytoplasm)